5-methoxycarbonylmethyl-2-thiouridine-tRNA biosynthesis in Atrichornis clamosus

Class: tRNA modification. Proteins placed by automatic annotation (unreviewed entries).

Other members. Genes: Elp2 (ATRCLA_R13076, A0A852NKI0), Elp1 (ATRCLA_R03286, A0A852NM14), Elp4 (ATRCLA_R08505, A0A852NMT4), Urm1 (ATRCLA_R13895, A0A852P0D4), Elp6 (ATRCLA_R02516, A0A852P0L9)
